Regulatory network of nutrient accumulation

Organism: Chenopodium quinoa
Source: Plant Reactome R-CQI-9626305

Inferred computationally, by protein orthology, from the curated rice pathway; names of forms and residue numbers follow that pathway's proteins.

Parent pathway: Seed development
Contains the pathways:
- Starch biosynthesis

Steps (the source gives no order; links and order are inferred where one step's product is used by another):

1. Synthesis of highly branched alpha-glucan
Inputs: a 1,4-alpha-D-glucan
Outputs: a 1,4-alpha-D-glucan
Location: plastid stroma
Enzyme or catalyst: BE, 1,4-alpha-glucan branching enzyme activity (EC 2.4.1.18)
Where:
  a 1,4-alpha-D-glucan = (1->4)-alpha-D-glucan
  BE = any of Homologues of SBE1, Homologues of SBEIII
  Homologues of SBE1 = any of LOC110699024, LOC110719784
  Homologues of SBEIII = any of LOC110684699, LOC110729360
Leads to: step 4, step 2

2. Synthesis of amylose
Inputs: ADP-alpha-D-glucose + a 1,4-alpha-D-glucan
Outputs: ADP + amylose
Location: plastid stroma
Enzyme or catalyst: Homologues of WAXY, alpha-1,4-glucan glucosyltransferase (NDP-glucose donor) activity (EC 2.4.1.242)
Where:
  ADP-alpha-D-glucose = ADP alpha-D-glucoside
  Homologues of WAXY = any of LOC110722789, LOC110732328, LOC110738898, LOC110727853
Leads to: step 3

3. Conversion of amylose to amylopectin
Inputs: amylose
Outputs: amylopectin
Location: plastid stroma

4. Synthesis of amylopectin
Inputs: a 1,4-alpha-D-glucan
Outputs: amylopectin
Location: plastid stroma
Enzyme or catalyst: Homologues of PUL, isoamylase activity (EC 3.2.1.68)
Where:
  Homologues of PUL = any of LOC110730942, LOC110690647

5. Physical interaction of GPA3 with VPS9A
Inputs: Homologues of GPA3 [trans-Golgi network membrane] + Homologues of VPS9a [cytosol]
Outputs: GPA3-VPS9a complex [trans-Golgi network membrane]
Where:
  Homologues of GPA3 = any of AUR62041546, AUR62035490
  Homologues of VPS9a = any of LOC110714188, LOC110725304
  GPA3-VPS9a complex = complex of Homologues of GPA3, Homologues of VPS9a

Members (sub-pathways included) (37): AUR62002608, AUR62021989, AUR62025100, AUR62035490, AUR62041546, LOC110684699, LOC110684791, LOC110690647, LOC110694404, LOC110694424, LOC110698445, LOC110699024, LOC110699924, LOC110699943, LOC110702210, LOC110705112, LOC110706636, LOC110709682, LOC110713014, LOC110714188, LOC110719784, LOC110720925, LOC110721006, LOC110722789, LOC110724793, LOC110725304, LOC110727853, LOC110728584, LOC110728614, LOC110729360, LOC110729741, LOC110730395, LOC110730942, LOC110731330, LOC110732328, LOC110738898, LOC110740313